Protein biosynthesis > ribosome biogenesis > large ribosomal subunit (LSU) > LSU proteome > component RPL35
Ananas comosus, MapMan bin assignment (PLAZA 5.0)

Identifier: 17.1.2.1.35
Parent bin: Protein biosynthesis > ribosome biogenesis > large ribosomal subunit (LSU) > LSU proteome

Genes assigned to this bin (3):
- Aco001497
- Aco010989
- Aco017667
